One subsystem of Gemmobacter-aquarius (paromita98/RECONSTRUCTION-OF-GENOME-SCALE-METABOLIC-MODEL), a genome-scale metabolic model of Paragemmobacter aquarius: 33 reactions and 21 genes.

- ATP + NAD → H+ + ADP + NADP in the cytosol. ATP:NAD+ 2'-phosphotransferase (EC 2.7.1.23), encoded by NZ_CP028918_1_2778850_2778098.
- ATP + NADH → H+ + ADP + NADPH in the cytosol. ATP:NADH 2'-phosphotransferase (EC 2.7.1.86, 2.7.1.96), no gene assigned.
- H2O + NADP + 2,5-Dioxopentanoate ⇌ 2 H+ + 2-Oxoglutarate + NADPH in the cytosol. 2,5-dioxopentanoate:NADP+ 5-oxidoreductase (EC 1.2.1.3, 1.1.1.70), encoded by NZ_CP028918_1_1433937_1432510 or NZ_CP028918_1_2025746_2024340 or NZ_CP028918_1_2453736_2452306 or NZ_CP028918_1_3376323_3377738 or NZ_CP028918_1_498098_499525 or NZ_CP028918_1_542245_540866 or NZ_CP028918_1_722600_724018.
- H2O + NAD + Acetaldehyde → 2 H+ + NADH + Acetate in the cytosol. Acetaldehyde:NAD+ oxidoreductase (EC 1.2.1.3, 1.1.1.70), encoded by NZ_CP028918_1_1433937_1432510 or NZ_CP028918_1_2025746_2024340 or NZ_CP028918_1_2453757_2452324 or NZ_CP028918_1_3376323_3377738 or NZ_CP028918_1_498095_499534 or NZ_CP028918_1_542245_540866 or NZ_CP028918_1_722576_724012.
- H2O + NADP + Acetaldehyde → 2 H+ + NADPH + Acetate in the cytosol. Acetaldehyde:NADP+ oxidoreductase (EC 1.2.1.4), encoded by NZ_CP028918_1_1433937_1432510 or NZ_CP028918_1_2025767_2024346 or NZ_CP028918_1_2453730_2452324 or NZ_CP028918_1_3376311_3377729 or NZ_CP028918_1_473640_475070 or NZ_CP028918_1_498125_499561 or NZ_CP028918_1_542245_540866 or NZ_CP028918_1_722576_724012.
- 2 H+ + NADH + beta-Alanine ⇌ H2O + NAD + 3-Aminopropanal in the cytosol. 3-aminopropanal:NAD+ oxidoreductase (EC 1.2.1.19, 1.5.1.35), encoded by NZ_CP028918_1_1433937_1432510 or NZ_CP028918_1_2025746_2024340 or NZ_CP028918_1_2453757_2452324 or NZ_CP028918_1_3376323_3377738 or NZ_CP028918_1_498095_499534 or NZ_CP028918_1_542245_540866 or NZ_CP028918_1_722576_724012.
- H2O + NAD + D-Glyceraldehyde → 2 H+ + NADH + Glycerate in the cytosol. D-Glyceraldehyde:NAD+ oxidoreductase (EC 1.2.1.3, 1.1.1.70), encoded by NZ_CP028918_1_2025746_2024340 or NZ_CP028918_1_2453757_2452324 or NZ_CP028918_1_3376323_3377738 or NZ_CP028918_1_498095_499534 or NZ_CP028918_1_542245_540866 or NZ_CP028918_1_722600_724018.
- H2O + NADP + 4-Aminobutanal → 2 H+ + NADPH + GABA in the cytosol. 4-Aminobutyraldehyde:NAD+ oxidoreductase (EC 1.2.1.3, 1.1.1.70), encoded by NZ_CP028918_1_2025746_2024340 or NZ_CP028918_1_2453757_2452324 or NZ_CP028918_1_3376323_3377738 or NZ_CP028918_1_498095_499534 or NZ_CP028918_1_542245_540866 or NZ_CP028918_1_722600_724018.
- H2O + NAD + 4-Aminobutanal → 2 H+ + NADH + GABA in the cytosol. 4-aminobutanal:NAD+ 1-oxidoreductase (EC 1.2.1.19, 1.5.1.35), encoded by NZ_CP028918_1_1433937_1432510 or NZ_CP028918_1_2025746_2024340 or NZ_CP028918_1_2453757_2452324 or NZ_CP028918_1_3376323_3377738 or NZ_CP028918_1_498095_499534 or NZ_CP028918_1_542245_540866 or NZ_CP028918_1_722600_724018.
- H2O + NAD + Indoleacetaldehyde ⇌ 2 H+ + NADH + Indoleacetate in the cytosol. Indole-3-acetaldehyde:NAD+ oxidoreductase (EC 1.2.1.3, 1.1.1.70), encoded by NZ_CP028918_1_2025746_2024340 or NZ_CP028918_1_2453757_2452324 or NZ_CP028918_1_3376323_3377738 or NZ_CP028918_1_498095_499534 or NZ_CP028918_1_542245_540866 or NZ_CP028918_1_722600_724018.
- H2O + NAD + 2-Propyn-1-al ⇌ 2 H+ + NADH + Propynoate in the cytosol. 2-Propyn-1-al:NAD+ oxidoreductase (EC 1.2.1.3, 1.1.1.70), encoded by NZ_CP028918_1_2025746_2024340 or NZ_CP028918_1_2453757_2452324 or NZ_CP028918_1_3376323_3377738 or NZ_CP028918_1_498095_499534 or NZ_CP028918_1_542245_540866 or NZ_CP028918_1_722600_724018.
- 2 H2O + NAD + Glucurone → 3 H+ + NADH + D-Glucarate in the cytosol. D-Glucuronolactone:NAD+ oxidoreductase (EC 1.2.1.3, 1.1.1.70), encoded by NZ_CP028918_1_2025746_2024340 or NZ_CP028918_1_2453757_2452324 or NZ_CP028918_1_3376323_3377738 or NZ_CP028918_1_498095_499534 or NZ_CP028918_1_542245_540866 or NZ_CP028918_1_722600_724018.
- H2O + NAD + 4-Trimethylammoniobutanal ⇌ 2 H+ + NADH + gamma-butyrobetaine in the cytosol. 4-Trimethylammoniobutanal:NAD+ 1-oxidoreductase (EC 1.2.1.47), encoded by NZ_CP028918_1_1433931_1432528 or NZ_CP028918_1_2025746_2024340 or NZ_CP028918_1_2453730_2452324 or NZ_CP028918_1_3376323_3377738 or NZ_CP028918_1_498095_499534 or NZ_CP028918_1_542245_540866 or NZ_CP028918_1_722600_724018.
- H2O + NAD + Protocatechuatealdehyde ⇌ 2 H+ + NADH + Homoprotocatechuate in the cytosol. 3,4-Dihydroxyphenylacetaldehyde:NAD+ oxidoreductase (EC 1.2.1.3, 1.1.1.70), encoded by NZ_CP028918_1_1433937_1432510 or NZ_CP028918_1_2025746_2024340 or NZ_CP028918_1_2453757_2452324 or NZ_CP028918_1_3376323_3377738 or NZ_CP028918_1_498080_499537 or NZ_CP028918_1_542245_540866 or NZ_CP028918_1_722600_724018.
- H2O + NAD + 3-Oxo-2-methylpropanoate ⇌ 2 H+ + NADH + Methylmalonate in the cytosol. (S)-Methylmalonate semialdehyde:NAD+ oxidoreductase (EC 1.2.1.3, 1.1.1.70), encoded by NZ_CP028918_1_2025746_2024340 or NZ_CP028918_1_2453757_2452324 or NZ_CP028918_1_3376323_3377738 or NZ_CP028918_1_498095_499534 or NZ_CP028918_1_542245_540866 or NZ_CP028918_1_722600_724018.
- H2O + NAD + Imidazole acetaldehyde ⇌ 2 H+ + NADH + 4-Imidazoleacetate in the cytosol. Imidazole acetaldehyde:NAD+ oxidoreductase (EC 1.2.1.3, 1.1.1.70), encoded by NZ_CP028918_1_2025746_2024340 or NZ_CP028918_1_2453757_2452324 or NZ_CP028918_1_3376323_3377738 or NZ_CP028918_1_498095_499534 or NZ_CP028918_1_542245_540866 or NZ_CP028918_1_722600_724018.
- H2O + NAD + 3alpha,7alpha-Dihydroxy-5beta-cholestan-26-al ⇌ 2 H+ + NADH + 3alpha,7alpha-Dihydroxy-5beta-cholestanate in the cytosol. 3alpha,7alpha-Dihydroxy-5beta-cholestan-26-al:NAD+ oxidoreductase (EC 1.2.1.3, 1.1.1.70), encoded by NZ_CP028918_1_2025746_2024340 or NZ_CP028918_1_2453757_2452324 or NZ_CP028918_1_3376323_3377738 or NZ_CP028918_1_498095_499534 or NZ_CP028918_1_542245_540866 or NZ_CP028918_1_722600_724018.
- H2O + NAD + 3,4-Dihydroxymandelaldehyde ⇌ 2 H+ + NADH + Dihydroxymandelic acid in the cytosol. 3,4-Dihydroxymandelaldehyde:NAD+ oxidoreductase (EC 1.2.1.3, 1.1.1.70), encoded by NZ_CP028918_1_1433937_1432510 or NZ_CP028918_1_2025746_2024340 or NZ_CP028918_1_2453757_2452324 or NZ_CP028918_1_3376323_3377738 or NZ_CP028918_1_498095_499534 or NZ_CP028918_1_542245_540866 or NZ_CP028918_1_722576_724012.
- H2O + NAD + 3-Methoxy-4-hydroxyphenylglycolaldehyde ⇌ 2 H+ + NADH + Vanillylmandelic acid in the cytosol. 3-Methoxy-4-hydroxyphenylglycolaldehyde:NAD+ oxidoreductase (EC 1.2.1.3, 1.1.1.70), encoded by NZ_CP028918_1_1433937_1432510 or NZ_CP028918_1_2025746_2024340 or NZ_CP028918_1_2453757_2452324 or NZ_CP028918_1_3376323_3377738 or NZ_CP028918_1_498095_499534 or NZ_CP028918_1_542245_540866 or NZ_CP028918_1_722576_724012.
- H2O + NAD + 5-Hydroxyindoleacetaldehyde ⇌ 2 H+ + NADH + 5-Hydroxyindoleacetate in the cytosol. 5-Hydroxyindoleacetaldehyde:NAD+ oxidoreductase (EC 1.2.1.3, 1.1.1.70), encoded by NZ_CP028918_1_2025746_2024340 or NZ_CP028918_1_2453757_2452324 or NZ_CP028918_1_3376323_3377738 or NZ_CP028918_1_498095_499534 or NZ_CP028918_1_542245_540866 or NZ_CP028918_1_722600_724018.
- H2O + NAD + N4-Acetylaminobutanal ⇌ 2 H+ + NADH + 4-Acetamidobutanoate in the cytosol. N4-Acetylaminobutanal:NAD+ oxidoreductase (EC 1.2.1.3, 1.1.1.70), encoded by NZ_CP028918_1_2025746_2024340 or NZ_CP028918_1_2453757_2452324 or NZ_CP028918_1_3376323_3377738 or NZ_CP028918_1_498095_499534 or NZ_CP028918_1_542245_540866 or NZ_CP028918_1_722600_724018.
- H2O + NADP + 6-Oxohexanoate ⇌ 2 H+ + NADPH + Adipate in the cytosol. 6-Oxohexanoate:NADP oxidoreductase (EC 1.2.1.4), encoded by NZ_CP028918_1_1433931_1432528 or NZ_CP028918_1_2453730_2452324 or NZ_CP028918_1_473640_475070 or NZ_CP028918_1_498095_499534 or NZ_CP028918_1_722576_724012.
- H2O + NAD + 2-Chloroethanal ⇌ 2 H+ + NADH + Chloroacetic acid in the cytosol. Chloroacetaldehyde:NAD+ oxidoreductase (EC 1.2.1.3, 1.1.1.70), encoded by NZ_CP028918_1_2025746_2024340 or NZ_CP028918_1_2453757_2452324 or NZ_CP028918_1_3376323_3377738 or NZ_CP028918_1_498095_499534 or NZ_CP028918_1_542245_540866 or NZ_CP028918_1_722600_724018.
- H2O + NAD + Perillaldehyde ⇌ 2 H+ + NADH + Perillic acid in the cytosol. Aldehyde:NAD+ oxidoreductase (EC 1.2.1.3, 1.1.1.70), encoded by NZ_CP028918_1_2025746_2024340 or NZ_CP028918_1_2453757_2452324 or NZ_CP028918_1_3376323_3377738 or NZ_CP028918_1_498095_499534 or NZ_CP028918_1_542245_540866 or NZ_CP028918_1_722600_724018.
- H+ + NADH + Q → NAD + QH2 in the cytosol. NADH:ubiquinone oxidoreductase (EC 1.6.5.9), encoded by (NZ_CP028918_1_1199483_1200616 or NZ_CP028918_1_43960_45177) and NZ_CP028918_1_1203695_1204690.
- H2O + NAD + octanal ⇌ 2 H+ + NADH + octanoate in the cytosol. 1-octanal dehydrogenase (NAD+) (EC 1.2.1.3, 1.1.1.70), encoded by NZ_CP028918_1_2025746_2024340 or NZ_CP028918_1_2453757_2452324 or NZ_CP028918_1_3376323_3377738 or NZ_CP028918_1_498095_499534 or NZ_CP028918_1_542245_540866 or NZ_CP028918_1_722600_724018.
- H2O + NAD + 1-Octanal ⇌ 2 H+ + NADH + octanoate in the cytosol. fatty aldehyde dehydrogenase (EC 1.2.1.3, 1.1.1.70), encoded by NZ_CP028918_1_2025746_2024340 or NZ_CP028918_1_2453757_2452324 or NZ_CP028918_1_3376323_3377738 or NZ_CP028918_1_498095_499534 or NZ_CP028918_1_542245_540866 or NZ_CP028918_1_722600_724018.
- NAD + GTP → H+ + NADP + GDP in the cytosol. NAD kinase (GTP) (EC 2.7.1.23), encoded by NZ_CP028918_1_2778850_2778098.
- NAD + dATP → H+ + NADP + dADP in the cytosol. NAD kinase (dATP) (EC 2.7.1.23), encoded by NZ_CP028918_1_2778850_2778098.
- NAD + dGTP → H+ + NADP + dGDP in the cytosol. NAD kinase (dGTP) (EC 2.7.1.23), encoded by NZ_CP028918_1_2778850_2778098.
- NAD + dCTP → H+ + NADP + dCDP in the cytosol. NAD kinase (dCTP) (EC 2.7.1.23), encoded by NZ_CP028918_1_2778850_2778098.
- NAD + TTP → H+ + NADP + dTDP in the cytosol. NAD kinase (dTTP) (EC 2.7.1.23), encoded by NZ_CP028918_1_2778850_2778098.
- H2O + NAD + 3-Butyn-1-al ⇌ 2 H+ + NADH + 3-Butynoate in the cytosol. 3-Butyn-1-al:NAD+ oxidoreductase (EC 1.2.1.3, 1.1.1.70), encoded by NZ_CP028918_1_2025746_2024340 or NZ_CP028918_1_2453757_2452324 or NZ_CP028918_1_3376323_3377738 or NZ_CP028918_1_498095_499534 or NZ_CP028918_1_542245_540866 or NZ_CP028918_1_722600_724018.

Subsystem: mitochondrial NADPH production (yeast)